# Chromatin organisation > nucleosome remodeling > CHD chromatin remodeling activities

Organism: Medicago truncatula
Source: MapMan bin assignment (PLAZA 5.0)

Chromatin organisation > nucleosome remodeling > CHD chromatin remodeling activities > CHD1-type chromatin remodeling factor (CHR5) (2):
Medtr3g053910, Medtr5g090090

Chromatin organisation > nucleosome remodeling > CHD chromatin remodeling activities > CHD3-type chromatin remodeling factor (PKL/PKR) (3):
Medtr3g106210, Medtr4g096930, Medtr1g013190

Identifier: 12.4.7
Parent bin: Chromatin organisation > nucleosome remodeling
Child terms with annotated genes: Chromatin organisation > nucleosome remodeling > CHD chromatin remodeling activities > CHD1-type chromatin remodeling factor (CHR5) (2); Chromatin organisation > nucleosome remodeling > CHD chromatin remodeling activities > CHD3-type chromatin remodeling factor (PKL/PKR) (3)
